Pathway: Base excision repair - Methylocystis bryophila
KEGG pathway mbry03410
Organism: Methylocystis bryophila (Prokaryotes > Bacteria > Alphaproteobacteria > Methylocystis)
The steps and any description are KEGG's general ones. This genome's genes are matched to them by orthology.
Class: Genetic Information Processing > Replication and repair

Genes
B1812_13965: endonuclease III [K10773; EC 3.2.2.-, 4.2.99.18]
B1812_15825: uracil-DNA glycosylase [K03648; EC 3.2.2.27]
B1812_07505: A/G-specific adenine glycosylase [K03575; EC 3.2.2.31]
B1812_20980: 3-methyladenine DNA glycosylase [K03652; EC 3.2.2.21]
B1812_02200: DNA-formamidopyrimidine glycosylase [K10563; EC 3.2.2.23, 4.2.99.18]
B1812_12815: 3-methyladenine DNA glycosylase [K01246; EC 3.2.2.20]
B1812_13580: DNA-3-methyladenine glycosylase [K01246; EC 3.2.2.20]
B1812_03965: hypothetical protein [K21929; EC 3.2.2.27]
B1812_10795: exodeoxyribonuclease III [K01142; EC 3.1.11.2]
B1812_15410: exodeoxyribonuclease III [K01142; EC 3.1.11.2]
B1812_19155: DNA polymerase I [K02335; EC 2.7.7.7]
B1812_21270: single-stranded-DNA-specific exonuclease RecJ [K07462; EC 3.1.-.-]
B1812_03590: DNA ligase (NAD(+)) LigA [K01972; EC 6.5.1.2]
